Organism: Nocardioides cavernaquae. Proteins placed by automatic annotation (unreviewed entries).

Sub-pathway: S-adenosyl-L-methionine from L-methionine
Step 1 of 1: methionine adenosyltransferase (EC 2.5.1.6). Genes: metK (D4739_14700, A0A3A5H9L3)
  L-methionine + ATP + H2O = S-adenosyl-L-methionine + phosphate + diphosphate [RHEA:21080]

Pathway: S-adenosyl-L-methionine biosynthesis (amino-acid biosynthesis) in Nocardioides cavernaquae.
